Pathway: Nicotinate and nicotinamide metabolism - Amphibacillus xylanus
KEGG pathway axl00760
Organism: Amphibacillus xylanus (Prokaryotes > Bacteria > Bacilli > Amphibacillus)
Genes are placed on KEGG's reference pathway by orthology. The organism may not use every step.
Class: Metabolism > Metabolism of cofactors and vitamins

## NAD biosynthesis, aspartate => quinolinate => NAD (module M00115, partly present)
1) L-Aspartate => Iminoaspartate. Reaction R00481 or R07410 or R07407. No gene is listed for this step.
2) Iminoaspartate => Quinolinate. Quinolinate + 2 H2O + Orthophosphate <=> Iminoaspartate + Glycerone phosphate (R04292, EC 2.5.1.72). Catalysed by quinolinate synthase: nadA (AXY_22070).
3) Quinolinate => Nicotinate D-ribonucleotide. Nicotinate D-ribonucleotide + Diphosphate + CO2 <=> Quinolinate + 5-Phospho-alpha-D-ribose 1-diphosphate (R03348, EC 2.4.2.19). Catalysed by nicotinate-nucleotide pyrophosphorylase (carboxylating): nadC (AXY_22080).
4) Nicotinate D-ribonucleotide <=> Deamino-NAD+. ATP + Nicotinate D-ribonucleotide <=> Diphosphate + Deamino-NAD+ (R03005, EC 2.7.7.18). Catalysed by nicotinate-nucleotide adenylyltransferase: nadD (AXY_10840).
5) Deamino-NAD+ => NAD+. ATP + Deamino-NAD+ + Ammonia <=> AMP + Diphosphate + NAD+ (R00189, EC 6.3.1.5). Catalysed by NAD+ synthase: nadE (AXY_10320).

## Further reactions
- Nicotinate D-ribonucleotide <=> Nicotinate. Nicotinate D-ribonucleotide + Diphosphate + ADP + Orthophosphate <=> Nicotinate + 5-Phospho-alpha-D-ribose 1-diphosphate + ATP + H2O + H+ (R01724, EC 6.3.4.21). Catalysed by nicotinate phosphoribosyltransferase: AXY_08970.
- Nicotinate D-ribonucleoside <=> Nicotinate. Nicotinate D-ribonucleoside + Orthophosphate <=> Nicotinate + alpha-D-Ribose 1-phosphate + H+ (R02295, EC 2.4.2.1). Catalysed by purine-nucleoside phosphorylase: punA (AXY_02580); purine-nucleoside phosphorylase: deoD (AXY_08500).
- Nicotinamide D-ribonucleotide <=> NAD+. ATP + Nicotinamide D-ribonucleotide <=> Diphosphate + NAD+ (R00137, EC 2.7.7.18). Catalysed by nicotinate-nucleotide adenylyltransferase: nadD.
- NAD+ => NADP+. ATP + NAD+ <=> ADP + NADP+ (R00104, EC 2.7.1.23). Catalysed by NAD+ kinase: ppnK (AXY_17810).
- NAD+ => Nicotinamide. NAD+ + Histone N6-acetyl-L-lysine + H2O <=> Nicotinamide + Histone-L-lysine + O-Acetyl-ADP-ribose + H+ (R10633, EC 2.3.1.286). Catalysed by NAD-dependent protein deacetylase/lipoamidase: AXY_21470.
- NAD+ => Nicotinamide. NAD+ + Protein N6-acetyl-L-lysine + H2O <=> Nicotinamide + Protein lysine + O-Acetyl-ADP-ribose + H+ (R10634, EC 2.3.1.286). Catalysed by NAD-dependent protein deacetylase/lipoamidase: AXY_21470.
- Nicotinamide-beta-riboside <=> Nicotinamide. Nicotinamide-beta-riboside + Orthophosphate <=> Nicotinamide + alpha-D-Ribose 1-phosphate (R02294, EC 2.4.2.1). Catalysed by purine-nucleoside phosphorylase: punA; purine-nucleoside phosphorylase: deoD.
